Glyoxylate and dicarboxylate metabolism in Dyadobacter fermentans DSM 18053
Subsystem of AGORA2 Dyadobacter fermentans DSM 18053, a genome-scale metabolic model of Dyadobacter fermentans DSM 18053, version 2.01. It holds 8 reactions and 8 genes.

- Formate + NAD+ => CO2 + NADH in the cytosol. Formate Dehydrogenase (EC 1.2.1.2), encoded by g.1690.peg.1470 or g.1690.peg.1137.
- glyoxylate + H2O + NAD+ => 2 H+ + NADH + oxalate(2-) in the cytosol. Glyoxylate Oxidase, encoded by g.1690.peg.5841 or g.1690.peg.4136.
- 3-hydroxypyruvate <=> 2-Hydroxy-3-oxopropanoate in the cytosol. hydroxypyruvate isomerase (EC 5.3.1.22), encoded by g.1690.peg.2861 or g.1690.peg.223 or g.1690.peg.39.
- 2-Hydroxy-3-oxopropanoate + H+ + NADH => D-glycerate + NAD+ in the cytosol. tartronate semialdehyde reductase irreversible, encoded by g.1690.peg.904 or g.1690.peg.904.
- 2-Hydroxy-3-oxopropanoate + H+ + NADPH <=> D-glycerate + NADP+ in the cytosol. tartronate semialdehyde reductase, NADP (EC 1.1.1.60), encoded by g.1690.peg.904 or g.1690.peg.904.
- ATP + D-xylulose => ADP + H+ + D-Xylulose 1-phosphate in the cytosol. Ketohexokinase (D-Xylulose) (EC 2.7.1.5), no gene assigned.
- D-Xylulose 1-phosphate <=> Dihydroxyacetone phosphate + glycolaldehyde in the cytosol. D-Fructose 1-Phosphate D-Glyceraldehyde-3-Phosphate-Lyase (EC 4.1.2.19), no gene assigned.
- H+ + (S)-lactaldehyde + NADH <=> (S)-propane-1,2-diol + NAD+ in the cytosol. lacaldehyde reductase (S-propane-1,2-diol forming) (EC 1.1.1.77), no gene assigned.